Anaplerotic Reactions in Moraxella porci DSM 25326 CCUG 54912
Subsystem of EMBL GEMs Moraxella porci DSM 25326 CCUG 54912, a genome-scale metabolic model of Moraxella porci DSM 25326 CCUG 54912. It holds 6 reactions and 6 genes.
The model file names no subsystems; reactions are grouped by the subsystem or pathway that their identifiers have in BiGG, VMH, KEGG or MetaCyc, so a group may be only a fragment of its pathway.

1. Isocitrate lyase, EC 4.1.3.1
   Isocitrate => Glyoxylate + Succinate  (cytosol)
   Genes: WP_078318007.1

2. Malate synthase, EC 2.3.3.9
   Acetyl-CoA + Glyoxylate + H2O => CoA + H+ + L-Malate  (cytosol)
   Genes: WP_078318006.1

3. Malic enzyme (NADP), EC 1.1.1.40
   L-Malate + NADP+ => CO2 + NADPH + Pyruvate  (cytosol)
   Genes: WP_078317431.1

4. Inorganic diphosphatase, EC 3.6.1.1
   H2O + Diphosphate => H+ + 2 Phosphate  (cytosol)
   Genes: WP_078317008.1

5. Phosphoenolpyruvate carboxylase, EC 4.1.1.31
   CO2 + H2O + Phosphoenolpyruvate => H+ + Oxaloacetate + Phosphate  (cytosol)
   Genes: WP_078317200.1

6. Phosphoenolpyruvate carboxykinase, EC 4.1.1.49
   ATP + Oxaloacetate => ADP + CO2 + Phosphoenolpyruvate  (cytosol)
   Genes: WP_078317666.1

Genes: WP_078318007.1, WP_078318006.1, WP_078317431.1, WP_078317008.1, WP_078317200.1, WP_078317666.1